L-cysteine biosynthesis I in Paragemmobacter aquarius
Subsystem of Gemmobacter-aquarius (paromita98/RECONSTRUCTION-OF-GENOME-SCALE-METABOLIC-MODEL), a genome-scale metabolic model of Paragemmobacter aquarius. It holds 6 reactions and 2 genes.

- Acetyl-CoA + L-Serine -> CoA + O-Acetyl-L-serine in the cytosol. acetyl-CoA:L-serine O-acetyltransferase (EC 2.3.1.30), encoded by NZ_CP028918_1_2252175_2251411. KEGG R00586; MetaNetX MNXR104275.
- O-Acetyl-L-serine + H2S -> Acetate + L-Cysteine in the cytosol. O3-acetyl-L-serine:hydrogen-sulfide 2-amino-2-carboxyethyltransferase (EC 2.5.1.47), no gene assigned. KEGG R00897; MetaNetX MNXR97007.
- O-Acetyl-L-serine + H2S2O3 <-> H+ + Acetate + S-sulfocysteine in the cytosol. O3-Acetyl-L-serine acetate-lyase (adding hydrogen sulfide) (EC 2.5.1.47), no gene assigned. KEGG R03132; MetaNetX MNXR95415.
- O-Acetyl-L-serine + Selenide <-> H+ + Acetate + L-Selenocysteine in the cytosol. cysteine synthase (Selenide) (EC 2.5.1.47), no gene assigned. KEGG R03601; MetaNetX MNXR95414.
- O-Acetyl-L-serine + Selenide -> H+ + Acetate + Selenocysteine in the cytosol. O3-Acetyl-L-serine acetate-lyase (adding hydrogen sulfide) (EC 2.5.1.47), no gene assigned. KEGG R03601; MetaNetX MNXR95414.
- O-Acetyl-L-serine + H2S2O3 + trdrd -> H+ + Acetate + Sulfite + L-Cysteine + trdox in the cytosol. O3-acetyl-L-serine:thiosulfate 2-amino-2-carboxyethyltransferase (reducing, L-cysteine-forming) (EC 2.5.1.49), encoded by NZ_CP028918_1_2382812_2381664. KEGG R04859; MetaNetX MNXR95636.